Selenocysteinyl-tRNA(Sec) biosynthesis in Piliocolobus tephrosceles

Class: Aminoacyl-tRNA biosynthesis. Proteins placed by automatic annotation (unreviewed entries).

Sub-pathway: L-seryl-tRNA(Sec) from L-serine and tRNA(Sec)
Step 1 of 1: serine--tRNA ligase (EC 6.1.1.11). Genes: ENSPTEG00000038161.1 (A0A8C9ITH2)
  tRNA(Ser) + L-serine + ATP = L-seryl-tRNA(Ser) + AMP + diphosphate + H(+) [RHEA:12292]
  tRNA(Sec) + L-serine + ATP = L-seryl-tRNA(Sec) + AMP + diphosphate + H(+) [RHEA:42580]
Step 1 of 1: serine--tRNA ligase (EC 6.1.1.11). Genes: SARS1 (A0A8C9HAF1), ENSPTEG00000002863.1 (A0A8C9LI11), ENSPTEG00000013756.1 (A0A8C9LLL9)
  tRNA(Sec) + L-serine + ATP = L-seryl-tRNA(Sec) + AMP + diphosphate + H(+) [RHEA:42580]
  tRNA(Ser) + L-serine + ATP = L-seryl-tRNA(Ser) + AMP + diphosphate + H(+) [RHEA:12292]

Sub-pathway: selenocysteinyl-tRNA(Sec) from L-seryl-tRNA(Sec) (archaeal/eukaryal route)
Step 2 of 2: O-phospho-L-seryl-tRNA(Sec):L-selenocysteinyl-tRNA synthase (EC 2.9.1.2). Genes: ENSPTEG00000011591.1 (A0A8C9GUX0), ENSPTEG00000013834.1 (A0A8C9H0R9), SEPSECS (A0A8C9I1B0)
  O-phospho-L-seryl-tRNA(Sec) + selenophosphate + H2O = L-selenocysteinyl-tRNA(Sec) + 2 phosphate [RHEA:25041]

Not placed at a step:
Other members. Genes: ENSPTEG00000015882.1 (A0A8C9H3U3)
